# Carubv10013628m.g targets

Organism: Capsella rubella
Source: PlantRegMap
Method: promoter scan with the factor's binding motif, no further support

Genes with the motif in their promoter (319):
Carubv10000060m.g, Carubv10000090m.g, Carubv10000093m.g, Carubv10000153m.g, Carubv10000219m.g, Carubv10000317m.g, Carubv10000395m.g, Carubv10000573m.g, Carubv10000594m.g, Carubv10000663m.g, Carubv10000775m.g, Carubv10000883m.g, Carubv10001009m.g, Carubv10001025m.g, Carubv10001114m.g, Carubv10001149m.g, Carubv10001251m.g, Carubv10001284m.g, Carubv10001314m.g, Carubv10001420m.g, Carubv10001514m.g, Carubv10001547m.g, Carubv10001676m.g, Carubv10001704m.g, Carubv10001731m.g,
Carubv10001840m.g, Carubv10001984m.g, Carubv10002112m.g, Carubv10002241m.g, Carubv10002314m.g, Carubv10002315m.g, Carubv10002707m.g, Carubv10002771m.g, Carubv10002775m.g, Carubv10002813m.g, Carubv10002821m.g, Carubv10002887m.g, Carubv10002976m.g, Carubv10002990m.g, Carubv10003443m.g, Carubv10003498m.g, Carubv10003608m.g, Carubv10003655m.g, Carubv10003679m.g, Carubv10003720m.g, Carubv10003725m.g, Carubv10003880m.g, Carubv10003889m.g, Carubv10004062m.g, Carubv10004125m.g,
Carubv10004137m.g, Carubv10004195m.g, Carubv10004245m.g, Carubv10004419m.g, Carubv10004577m.g, Carubv10004708m.g, Carubv10004759m.g, Carubv10005061m.g, Carubv10005072m.g, Carubv10005244m.g, Carubv10005412m.g, Carubv10005448m.g, Carubv10005456m.g, Carubv10005543m.g, Carubv10005631m.g, Carubv10005834m.g, Carubv10005912m.g, Carubv10005955m.g, Carubv10005981m.g, Carubv10006026m.g, Carubv10006180m.g, Carubv10006182m.g, Carubv10006244m.g, Carubv10006446m.g, Carubv10006519m.g,
Carubv10006528m.g, Carubv10006685m.g, Carubv10006752m.g, Carubv10006758m.g, Carubv10006768m.g, Carubv10006901m.g, Carubv10007017m.g, Carubv10007095m.g, Carubv10007224m.g, Carubv10007907m.g, Carubv10007935m.g, Carubv10007970m.g, Carubv10008004m.g, Carubv10008034m.g, Carubv10008341m.g, Carubv10008697m.g, Carubv10008817m.g, Carubv10008861m.g, Carubv10008894m.g, Carubv10009169m.g, Carubv10009385m.g, Carubv10009515m.g, Carubv10009567m.g, Carubv10009602m.g, Carubv10009615m.g,
Carubv10009629m.g, Carubv10009694m.g, Carubv10009998m.g, Carubv10010027m.g, Carubv10010232m.g, Carubv10010290m.g, Carubv10010390m.g, Carubv10010501m.g, Carubv10010604m.g, Carubv10010732m.g, Carubv10010740m.g, Carubv10010768m.g, Carubv10010925m.g, Carubv10011015m.g, Carubv10011053m.g, Carubv10011156m.g, Carubv10011171m.g, Carubv10011174m.g, Carubv10011394m.g, Carubv10011444m.g, Carubv10011509m.g, Carubv10011560m.g, Carubv10011686m.g, Carubv10011832m.g, Carubv10011915m.g,
Carubv10011918m.g, Carubv10012101m.g, Carubv10012145m.g, Carubv10012257m.g, Carubv10012268m.g, Carubv10012279m.g, Carubv10012298m.g, Carubv10012495m.g, Carubv10012795m.g, Carubv10012853m.g, Carubv10012947m.g, Carubv10012988m.g, Carubv10012997m.g, Carubv10013021m.g, Carubv10013371m.g, Carubv10013413m.g, Carubv10013418m.g, Carubv10013474m.g, Carubv10013557m.g, Carubv10013619m.g, Carubv10013988m.g, Carubv10014003m.g, Carubv10014006m.g, Carubv10014061m.g, Carubv10014487m.g,
Carubv10014632m.g, Carubv10014675m.g, Carubv10014698m.g, Carubv10014842m.g, Carubv10015397m.g, Carubv10015401m.g, Carubv10015457m.g, Carubv10015526m.g, Carubv10015529m.g, Carubv10015578m.g, Carubv10015741m.g, Carubv10015814m.g, Carubv10015983m.g, Carubv10016005m.g, Carubv10016026m.g, Carubv10016048m.g, Carubv10016108m.g, Carubv10016183m.g, Carubv10016266m.g, Carubv10016298m.g, Carubv10016429m.g, Carubv10016511m.g, Carubv10016514m.g, Carubv10016562m.g, Carubv10016725m.g,
Carubv10016792m.g, Carubv10016925m.g, Carubv10017107m.g, Carubv10017347m.g, Carubv10017419m.g, Carubv10017447m.g, Carubv10017448m.g, Carubv10017472m.g, Carubv10017568m.g, Carubv10017611m.g, Carubv10017811m.g, Carubv10017863m.g, Carubv10018110m.g, Carubv10018273m.g, Carubv10018306m.g, Carubv10018445m.g, Carubv10018551m.g, Carubv10018567m.g, Carubv10018569m.g, Carubv10018578m.g, Carubv10018621m.g, Carubv10018644m.g, Carubv10018721m.g, Carubv10018734m.g, Carubv10018798m.g,
Carubv10018801m.g, Carubv10018803m.g, Carubv10018951m.g, Carubv10018998m.g, Carubv10019013m.g, Carubv10019129m.g, Carubv10019313m.g, Carubv10019363m.g, Carubv10019488m.g, Carubv10019752m.g, Carubv10019984m.g, Carubv10020064m.g, Carubv10020124m.g, Carubv10020127m.g, Carubv10020195m.g, Carubv10020358m.g, Carubv10020419m.g, Carubv10020440m.g, Carubv10020456m.g, Carubv10020500m.g, Carubv10020554m.g, Carubv10020565m.g, Carubv10020711m.g, Carubv10020848m.g, Carubv10021129m.g,
Carubv10021169m.g, Carubv10021170m.g, Carubv10021336m.g, Carubv10021398m.g, Carubv10021466m.g, Carubv10021480m.g, Carubv10021499m.g, Carubv10021592m.g, Carubv10021630m.g, Carubv10021643m.g, Carubv10021786m.g, Carubv10021881m.g, Carubv10021982m.g, Carubv10022011m.g, Carubv10022073m.g, Carubv10022112m.g, Carubv10022243m.g, Carubv10022305m.g, Carubv10022350m.g, Carubv10022410m.g, Carubv10022428m.g, Carubv10022778m.g, Carubv10022887m.g, Carubv10023090m.g, Carubv10023535m.g,
Carubv10023620m.g, Carubv10023778m.g, Carubv10023811m.g, Carubv10023817m.g, Carubv10023845m.g, Carubv10023858m.g, Carubv10023904m.g, Carubv10023914m.g, Carubv10024054m.g, Carubv10024077m.g, Carubv10024092m.g, Carubv10024272m.g, Carubv10024295m.g, Carubv10024316m.g, Carubv10024426m.g, Carubv10024552m.g, Carubv10024596m.g, Carubv10024672m.g, Carubv10024726m.g, Carubv10024757m.g, Carubv10024758m.g, Carubv10024786m.g, Carubv10024990m.g, Carubv10025033m.g, Carubv10025075m.g,
Carubv10025174m.g, Carubv10025207m.g, Carubv10025218m.g, Carubv10025342m.g, Carubv10025389m.g, Carubv10025405m.g, Carubv10025530m.g, Carubv10025738m.g, Carubv10025820m.g, Carubv10025832m.g, Carubv10025849m.g, Carubv10025984m.g, Carubv10026406m.g, Carubv10026407m.g, Carubv10026469m.g, Carubv10026507m.g, Carubv10026571m.g, Carubv10026785m.g, Carubv10026823m.g, Carubv10026934m.g, Carubv10027077m.g, Carubv10027197m.g, Carubv10027237m.g, Carubv10027262m.g, Carubv10027336m.g,
Carubv10027338m.g, Carubv10027502m.g, Carubv10027562m.g, Carubv10027673m.g, Carubv10027678m.g, Carubv10027722m.g, Carubv10027790m.g, Carubv10027804m.g, Carubv10027816m.g, Carubv10027818m.g, Carubv10027829m.g, Carubv10027863m.g, Carubv10027879m.g, Carubv10027896m.g, Carubv10028158m.g, Carubv10028169m.g, Carubv10028243m.g, Carubv10028455m.g, Carubv10028629m.g
